Threonine and Lysine Metabolism in Salinibacillus kushneri CGMCC 1 3566
Subsystem of EMBL GEMs Salinibacillus kushneri CGMCC 1 3566, a genome-scale metabolic model of Salinibacillus kushneri CGMCC 1 3566. It holds 14 reactions and 21 genes.
The model file names no subsystems; reactions are grouped by the subsystem or pathway that their identifiers have in BiGG, VMH, KEGG or MetaCyc, so a group may be only a fragment of its pathway.

1. Aspartate kinase, EC 2.7.2.4
   L-Aspartate + ATP <-> 4-Phospho-L-aspartate + ADP  (cytosol)
   Genes: WP_093133855.1 or WP_093134854.1

2. Aspartate-semialdehyde dehydrogenase, EC 1.2.1.11
   L-Aspartate 4-semialdehyde + NADP+ + Phosphate <-> 4-Phospho-L-aspartate + H+ + NADPH  (cytosol)
   Genes: WP_093133858.1

3. L-allo-threonine dehydrogenase, EC 1.1.1.381
   L-Allo-threonine + NADP+ <-> L-2-Amino-3-oxobutanoate + H+ + NADPH  (cytosol)
   Genes: WP_093131400.1 or WP_093132028.1 or WP_093135871.1

4. Homoserine dehydrogenase (NADPH), EC 1.1.1.3
   L-Homoserine + NADP+ <-> L-Aspartate 4-semialdehyde + H+ + NADPH  (cytosol)
   Genes: WP_093130909.1 or WP_093132802.1

5. Dihydrodipicolinate synthase
   L-Aspartate 4-semialdehyde + Pyruvate -> 2,3-Dihydrodipicolinate + H+ + 2 H2O  (cytosol)
   Genes: WP_093137135.1

6. Dihydrodipicolinate reductase (NADPH), EC 1.3.1.26
   2,3-Dihydrodipicolinate + H+ + NADPH -> NADP+ + 2,3,4,5-Tetrahydrodipicolinate  (cytosol)
   Genes: WP_093136764.1

7. Tetrahydrodipicolinate succinylase, EC 2.3.1.117
   H2O + Succinyl-CoA + 2,3,4,5-Tetrahydrodipicolinate -> CoA + N-Succinyl-2-L-amino-6-oxoheptanedioate  (cytosol)
   Genes: WP_093131380.1

8. Succinyldiaminopimelate transaminase, EC 2.6.1.17
   2-Oxoglutarate + N-Succinyl-LL-2,6-diaminoheptanedioate <-> L-Glutamate + N-Succinyl-2-L-amino-6-oxoheptanedioate  (cytosol)
   Genes: WP_093132990.1 or WP_093134731.1

9. Homoserine kinase, EC 2.7.1.39
   ATP + L-Homoserine -> ADP + H+ + O-Phospho-L-homoserine  (cytosol)
   Genes: WP_093130818.1

10. Threonine synthase, EC 4.2.3.1
   H2O + O-Phospho-L-homoserine -> Phosphate + L-Threonine  (cytosol)
   Genes: WP_093130820.1 or WP_093131424.1

11. Succinyl-diaminopimelate desuccinylase, EC 3.5.1.18
   H2O + N-Succinyl-LL-2,6-diaminoheptanedioate -> LL-2,6-Diaminoheptanedioate + Succinate  (cytosol)
   Genes: WP_093131524.1 or WP_093134796.1

12. Diaminopimelate epimerase, EC 5.1.1.7
   LL-2,6-Diaminoheptanedioate <-> Meso-2,6-Diaminoheptanedioate  (cytosol)
   Genes: WP_093130814.1

13. Diaminopimelate decarboxylase, EC 4.1.1.20
   Meso-2,6-Diaminoheptanedioate + H+ -> CO2 + L-Lysine  (cytosol)
   Genes: WP_093136633.1

14. Lysine decarboxylase, EC 4.1.1.18
   H+ + L-Lysine -> 1,5-Diaminopentane + CO2  (cytosol)
   Genes: WP_093137691.1